Organism: Oryza sativa Kitaake
Source: MapMan bin assignment (PLAZA 5.0)

Genes assigned to this bin (3):
- OsKitaake03g142300
- OsKitaake05g128200
- OsKitaake12g182100

MapMan bin: Protein translocation > nucleus > nucleocytoplasmic transport > cargo receptor activities > import karyopherin (IMB1)
Identifier: 23.5.1.2.2
Parent bin: Protein translocation > nucleus > nucleocytoplasmic transport > cargo receptor activities
